Xylan degradation in Streptomyces jeddahensis

Class: Glycan degradation. Proteins placed by automatic annotation (unreviewed entries).

Other members. Genes: xlnB (STSP_31220, A0A177HTB0)
